# Pyruvate metabolism - Enterobacter sichuanensis
KEGG pathway esh00620
Organism: Enterobacter sichuanensis (Prokaryotes > Bacteria > Enterobacteria > Enterobacter)
Projected from a reference pathway through KEGG orthologs, so not all of it need apply to this organism.
Class: Metabolism > Carbohydrate metabolism

## Pyruvate oxidation, pyruvate => acetyl-CoA (module M00307, complete in this genome)
Step 1: Pyruvate + Thiamin diphosphate => 2-(alpha-Hydroxyethyl)thiamine diphosphate. Pyruvate + Thiamin diphosphate <=> 2-(alpha-Hydroxyethyl)thiamine diphosphate + CO2 (R00014, EC 1.2.4.1). Catalysed by pyruvate dehydrogenase E1 component: aceE (C1N69_03665).
Step 2: 2-(alpha-Hydroxyethyl)thiamine diphosphate + Enzyme N6-(lipoyl)lysine <=> [Dihydrolipoyllysine-residue acetyltransferase] S-acetyldihydrolipoyllysine + Thiamin diphosphate (R03270, EC 1.2.4.1). Catalysed by pyruvate dehydrogenase E1 component: aceE.
Step 3: [Dihydrolipoyllysine-residue acetyltransferase] S-acetyldihydrolipoyllysine <=> Acetyl-CoA + Enzyme N6-(dihydrolipoyl)lysine. Acetyl-CoA + Enzyme N6-(dihydrolipoyl)lysine <=> CoA + [Dihydrolipoyllysine-residue acetyltransferase] S-acetyldihydrolipoyllysine (R02569, EC 2.3.1.12). Catalysed by pyruvate dehydrogenase E2 component (dihydrolipoyllysine-residue acetyltransferase): aceF (C1N69_03670).
  Alternative to steps 1-3: Pyruvate => Acetyl-CoA. Pyruvate + CoA + NAD+ <=> Acetyl-CoA + CO2 + NADH + H+ (R00209, EC 1.2.1.104). Catalysed by pyruvate dehydrogenase E1 component: aceE; dihydrolipoyl dehydrogenase: lpdA (C1N69_03675); pyruvate dehydrogenase E2 component (dihydrolipoyllysine-residue acetyltransferase): aceF. Alternatively: 2 Reduced ferredoxin + Acetyl-CoA + CO2 + 2 H+ <=> 2 Oxidized ferredoxin + Pyruvate + CoA (R01196, EC 1.2.7.1). Catalysed by pyruvate-ferredoxin/flavodoxin oxidoreductase: nifJ (C1N69_12060). Alternatively: Pyruvate + CoA + Oxidized flavodoxin <=> Acetyl-CoA + CO2 + Reduced flavodoxin (R10866, EC 1.2.8.1). Catalysed by pyruvate-ferredoxin/flavodoxin oxidoreductase: nifJ.
Step 4: Enzyme N6-(dihydrolipoyl)lysine <=> Enzyme N6-(lipoyl)lysine. Enzyme N6-(dihydrolipoyl)lysine + NAD+ <=> Enzyme N6-(lipoyl)lysine + NADH + H+ (R07618, EC 1.8.1.4). Catalysed by dihydrolipoyl dehydrogenase: lpdA.

## Phosphate acetyltransferase-acetate kinase pathway, acetyl-CoA => acetate (module M00579, complete in this genome)
Step 1: Acetyl-CoA <=> Acetyl phosphate. Acetyl-CoA + Orthophosphate <=> CoA + Acetyl phosphate (R00230, EC 2.3.1.8). Catalysed by phosphate acetyltransferase: C1N69_15900.
Step 2: Acetyl phosphate <=> Acetate. ATP + Acetate <=> ADP + Acetyl phosphate (R00315, EC 2.7.2.1). Catalysed by acetate kinase: C1N69_15895.

## CAM (Crassulacean acid metabolism), dark (module M00168, complete in this genome)
Step 1: Phosphoenolpyruvate + CO2 => Oxaloacetate. Orthophosphate + Oxaloacetate <=> H2O + Phosphoenolpyruvate + CO2 (R00345, EC 4.1.1.31). Catalysed by phosphoenolpyruvate carboxylase: C1N69_22425.
Step 2: Oxaloacetate <=> (S)-Malate. (S)-Malate + NAD+ <=> Oxaloacetate + NADH + H+ (R00342, EC 1.1.1.37). Catalysed by malate dehydrogenase: C1N69_20590.

## Further reactions
  (S)-Malate <=> Pyruvate + CO2. (S)-Malate + NADP+ <=> Pyruvate + CO2 + NADPH + H+ (R00216, EC 1.1.1.40). Catalysed by malate dehydrogenase (oxaloacetate-decarboxylating)(NADP+): C1N69_16435.
  Pyruvate <=> Phosphoenolpyruvate. ATP + Pyruvate + H2O <=> AMP + Phosphoenolpyruvate + Orthophosphate (R00199, EC 2.7.9.2). Catalysed by pyruvate, water dikinase: C1N69_09435.
  Phosphoenolpyruvate => Pyruvate. ATP + Pyruvate <=> ADP + Phosphoenolpyruvate (R00200, EC 2.7.1.40). Catalysed by pyruvate kinase: C1N69_09610, pyk (C1N69_13760), pyk (C1N69_16295).
  Acetyl phosphate => Acetate. Acetyl phosphate + H2O <=> Acetate + Orthophosphate (R00317, EC 3.6.1.7). Catalysed by acylphosphatase: C1N69_07795.
  Acetyl-CoA + Formate <=> Pyruvate. Acetyl-CoA + Formate <=> CoA + Pyruvate (R00212, EC 2.3.1.54). Catalysed by formate C-acetyltransferase: pflB (C1N69_07470), pflB (C1N69_20040).
  Acetate <=> Acetyl adenylate. ATP + Acetate <=> Diphosphate + Acetyl adenylate (R00316, EC 6.2.1.1). Catalysed by acetyl-CoA synthetase: acs (C1N69_01655).
  Acetyl adenylate <=> Acetyl-CoA. Acetyl adenylate + CoA <=> AMP + Acetyl-CoA (R00236, EC 6.2.1.1). Catalysed by acetyl-CoA synthetase: acs.
  Acetyl-CoA => Acetoacetyl-CoA. 2 Acetyl-CoA <=> CoA + Acetoacetyl-CoA (R00238, EC 2.3.1.9). Catalysed by acetyl-CoA C-acetyltransferase: C1N69_09375, C1N69_18620.
  Acetyl-CoA => (S)-Malate. (S)-Malate + CoA <=> Acetyl-CoA + H2O + Glyoxylate (R00472, EC 2.3.3.9). Catalysed by malate synthase: C1N69_01200.
  (S)-Malate <=> Pyruvate. (S)-Malate + NAD+ <=> Pyruvate + CO2 + NADH + H+ (R00214, EC 1.1.1.38). Catalysed by malate dehydrogenase (oxaloacetate-decarboxylating): C1N69_11590, C1N69_11855.
  Pyruvate => Acetate. Pyruvate + Ubiquinone + H2O <=> Acetate + Ubiquinol + CO2 (R03145, EC 1.2.5.1). Catalysed by pyruvate dehydrogenase (quinone): C1N69_07310.
  Acetyl-CoA => Malonyl-CoA. ATP + Acetyl-CoA + HCO3- <=> ADP + Orthophosphate + Malonyl-CoA (R00742, EC 6.4.1.2). Catalysed by acetyl-CoA carboxylase, biotin carboxylase subunit: accC (C1N69_20720); acetyl-CoA carboxylase carboxyl transferase subunit alpha: C1N69_04020; acetyl-CoA carboxylase carboxyl transferase subunit beta: C1N69_16020; acetyl-CoA carboxylase biotin carboxyl carrier protein: C1N69_20715.
  Acetyl-CoA => alpha-Isopropylmalate. alpha-Isopropylmalate + CoA <=> Acetyl-CoA + 3-Methyl-2-oxobutanoic acid + H2O (R01213, EC 2.3.3.13). Catalysed by 2-isopropylmalate synthase: leuA (C1N69_17825), C1N69_03465.
  Pyruvate <=> (R)-Lactate. (R)-Lactate + Quinone <=> Pyruvate + Hydroquinone (R11591, EC 1.1.5.12). Catalysed by D-lactate dehydrogenase (quinone): C1N69_15325.
  (R)-Lactate <=> Pyruvate. (R)-Lactate + NAD+ <=> Pyruvate + NADH + H+ (R00704, EC 1.1.1.28). Catalysed by D-lactate dehydrogenase (quinone): C1N69_15325; D-lactate dehydrogenase: C1N69_10470.
  Oxaloacetate <=> Phosphoenolpyruvate. ATP + Oxaloacetate <=> ADP + Phosphoenolpyruvate + CO2 (R00341, EC 4.1.1.49). Catalysed by phosphoenolpyruvate carboxykinase (ATP): pckA (C1N69_21405).
  Phosphoenolpyruvate => Pyruvate. Nucleoside triphosphate + Pyruvate <=> NDP + Phosphoenolpyruvate (R02320, EC 2.7.1.40). Catalysed by pyruvate kinase: C1N69_09610, pyk.
  (S)-Malate <=> Fumarate. (S)-Malate <=> Fumarate + H2O (R01082, EC 4.2.1.2). Catalysed by fumarate hydratase D: C1N69_09640; fumarate hydratase, class I: C1N69_07875, C1N69_09970, C1N69_14355; fumarate hydratase, class II: fumC (C1N69_09975).
  Fumarate => Succinate. Quinone + Succinate <=> Hydroquinone + Fumarate (R02164, EC 1.3.5.1). Catalysed by succinate dehydrogenase flavoprotein subunit: C1N69_01975; succinate dehydrogenase iron-sulfur subunit: C1N69_01970; succinate dehydrogenase subunit C: C1N69_01965; succinate dehydrogenase subunit D: C1N69_01960.
  (S)-Malate <=> Oxaloacetate. (S)-Malate + FAD <=> Oxaloacetate + FADH2 (R01257, EC 1.1.5.4). Catalysed by malate dehydrogenase (quinone): mqo (C1N69_15625).
  (S)-Lactate => Pyruvate. (S)-Lactate + 2 Ferricytochrome c <=> Pyruvate + 2 Ferrocytochrome c + 2 H+ (R00196, EC 1.1.2.3). Catalysed by L-lactate dehydrogenase (cytochrome): C1N69_00645.
  Ethanol <=> Acetaldehyde. Ethanol + NADP+ <=> Acetaldehyde + NADPH + H+ (R00746, EC 1.1.1.2). Catalysed by alcohol/geraniol dehydrogenase (NADP+): C1N69_20510.
  Acetaldehyde <=> Acetyl-CoA. Acetaldehyde + CoA + NAD+ <=> Acetyl-CoA + NADH + H+ (R00228, EC 1.2.1.10). Catalysed by acetaldehyde dehydrogenase / alcohol dehydrogenase: C1N69_12690.
  Acetaldehyde <=> Acetate. Acetaldehyde + NAD+ + H2O <=> Acetate + NADH + H+ (R00710, EC 1.2.1.3). Catalysed by aldehyde dehydrogenase (NAD+): C1N69_02760.
  Acetaldehyde <=> Acetate. Acetaldehyde + NADP+ + H2O <=> Acetate + NADPH + H+ (R00711, EC 1.2.1.-). Catalysed by aldehyde dehydrogenase: C1N69_00710.
  Ethanol <=> Acetaldehyde. Ethanol + NAD+ <=> Acetaldehyde + NADH + H+ (R00754, EC 1.1.1.1). Catalysed by S-(hydroxymethyl)glutathione dehydrogenase / alcohol dehydrogenase: C1N69_10880; acetaldehyde dehydrogenase / alcohol dehydrogenase: C1N69_12690; alcohol dehydrogenase, propanol-preferring: C1N69_11600.
  (R)-S-Lactoylglutathione => (R)-Lactate. (R)-S-Lactoylglutathione + H2O <=> Glutathione + (R)-Lactate (R01736, EC 3.1.2.6). Catalysed by hydroxyacylglutathione hydrolase: C1N69_07590, C1N69_04165.
  (R)-Lactaldehyde <=> Methylglyoxal. (R)-Lactaldehyde + NAD+ <=> Methylglyoxal + NADH + H+ (R02527, EC 1.1.1.79). Catalysed by glyoxylate/hydroxypyruvate reductase: C1N69_08410.
  (R)-S-Lactoylglutathione <=> Methylglyoxal. (R)-S-Lactoylglutathione <=> Glutathione + Methylglyoxal (R02530, EC 4.4.1.5). Catalysed by lactoylglutathione lyase: C1N69_09780.

## Other genes on the map
  C1N69_00885: glyoxylate/hydroxypyruvate reductase GhrB [K00090; EC 1.1.1.79, 1.1.1.81, 1.1.1.215]
  [EC:4.2.1.2]

## Modules complete in this genome
  Phosphate acetyltransferase-acetate kinase pathway, acetyl-CoA => acetate (M00579)
  CAM (Crassulacean acid metabolism), dark (M00168)
  Pyruvate oxidation, pyruvate => acetyl-CoA (M00307)
